A KEGG organism pathway
Organism: Ovis aries (sheep) (Eukaryotes > Animals > Mammals > Artiodactyla)
Derived from the reference map by orthology, which does not show that the pathway is active here.

[Reaction sequence 1]
1) Uracil <=> 5,6-Dihydrouracil. 5,6-Dihydrouracil + NADP+ <=> Uracil + NADPH + H+ (R00978, EC 1.3.1.2). Catalysed by dihydropyrimidine dehydrogenase (NADP+): DPYD (101109311).
2) 5,6-Dihydrouracil <=> 3-Ureidopropionate. 5,6-Dihydrouracil + H2O <=> 3-Ureidopropionate (R02269, EC 3.5.2.2). Catalysed by dihydropyrimidinase: DPYS (101102070).
3) 3-Ureidopropionate <=> beta-Alanine. 3-Ureidopropionate + H2O <=> beta-Alanine + CO2 + Ammonia (R00905, EC 3.5.1.6). Catalysed by beta-ureidopropionase: UPB1 (101119507).
4) New starting compound: Thymine => (R)-5,6-Dihydrothymine. (R)-5,6-Dihydrothymine + NADP+ <=> Thymine + NADPH + H+ (R01415, EC 1.3.1.2). Catalysed by dihydropyrimidine dehydrogenase (NADP+): DPYD.
5) (R)-5,6-Dihydrothymine => (R)-3-Ureidoisobutyrate. (R)-5,6-Dihydrothymine + H2O <=> (R)-3-Ureidoisobutyrate (R03055, EC 3.5.2.2). Catalysed by dihydropyrimidinase: DPYS.
6) (R)-3-Ureidoisobutyrate => (R)-3-Amino-2-methylpropanoate. (R)-3-Ureidoisobutyrate + H2O <=> (R)-3-Amino-2-methylpropanoate + CO2 + Ammonia (R04666, EC 3.5.1.6). Catalysed by beta-ureidopropionase: UPB1.

[Reaction sequence 2 (genes listed for only part of it)]
1) Propanoyl-CoA <=> Propenoyl-CoA. Electron-transferring flavoprotein + Propanoyl-CoA <=> Reduced electron-transferring flavoprotein + Propenoyl-CoA (R04432, EC 1.3.8.1). Catalysed by butyryl-CoA dehydrogenase: ACADS (101119850). Alternatively: Propanoyl-CoA + Oxygen <=> Propenoyl-CoA + Hydrogen peroxide (R12356, EC 1.3.3.6). Catalysed by acyl-CoA oxidase: ACOX1 (101118626), ACOX3 (101119642).
2) Propenoyl-CoA <=> 3-Hydroxypropionyl-CoA. 3-Hydroxypropionyl-CoA <=> Propenoyl-CoA + H2O (R03045, EC 4.2.1.17). Catalysed by enoyl-CoA hydratase: ECHS1 (101112867); enoyl-CoA hydratase / 3-hydroxyacyl-CoA dehydrogenase / 3,2-trans-enoyl-CoA isomerase: EHHADH (101117635); enoyl-CoA hydratase / long-chain 3-hydroxyacyl-CoA dehydrogenase: HADHA (100192316).
3) 3-Hydroxypropionyl-CoA <=> 3-Hydroxypropanoate. 3-Hydroxypropanoate + CoA <=> 3-Hydroxypropionyl-CoA + H2O (R03158, EC 3.1.2.4). Catalysed by 3-hydroxyisobutyryl-CoA hydrolase: HIBCH (101111161).
4) 3-Hydroxypropanoate <=> 3-Oxopropanoate. Reaction R01608. No gene is listed for this step.
5) 3-Oxopropanoate => Acetyl-CoA. 3-Oxopropanoate + CoA + NAD+ <=> Acetyl-CoA + CO2 + NADH + H+ (R00705, EC 1.2.1.18, 1.2.1.27). Catalysed by malonate-semialdehyde dehydrogenase (acetylating) / methylmalonate-semialdehyde dehydrogenase: ALDH6A1 (101106176). Alternatively: 3-Oxopropanoate + CoA + NADP+ <=> Acetyl-CoA + CO2 + NADPH + H+ (R00706, EC 1.2.1.18). Catalysed by malonate-semialdehyde dehydrogenase (acetylating) / methylmalonate-semialdehyde dehydrogenase: ALDH6A1.

[Further reactions]
beta-Alanine <=> 3-Oxopropanoate. beta-Alanine + 2-Oxoglutarate <=> 3-Oxopropanoate + L-Glutamate (R00908, EC 2.6.1.19). Catalysed by 4-aminobutyrate aminotransferase / (S)-3-amino-2-methylpropionate transaminase: ABAT (101105462).
beta-Alanine <=> beta-Alanyl-L-lysine. ATP + L-Lysine + beta-Alanine <=> ADP + Orthophosphate + beta-Alanyl-L-lysine (R00910, EC 6.3.2.11). Catalysed by carnosine synthase: CARNS1 (101109312).
beta-Alanine => beta-Alanyl-L-arginine. ATP + L-Arginine + beta-Alanine <=> ADP + Orthophosphate + beta-Alanyl-L-arginine (R00912, EC 6.3.2.11). Catalysed by carnosine synthase: CARNS1.
beta-Alanine => Carnosine. ATP + L-Histidine + beta-Alanine <=> ADP + Orthophosphate + Carnosine (R01164, EC 6.3.2.11). Catalysed by carnosine synthase: CARNS1.
Carnosine => beta-Alanine + L-Histidine. Carnosine + H2O <=> beta-Alanine + L-Histidine (R01166, EC 3.4.13.18, 3.4.13.20). Catalysed by beta-Ala-His dipeptidase: CNDP1 (101110987); cytosolic nonspecific dipeptidase: CNDP2 (101111244).
beta-Alanine => beta-Alanyl-N(pi)-methyl-L-histidine. ATP + N(pi)-Methyl-L-histidine + beta-Alanine <=> ADP + Orthophosphate + beta-Alanyl-N(pi)-methyl-L-histidine (R03286, EC 6.3.2.11). Catalysed by carnosine synthase: CARNS1.
beta-Alanyl-N(pi)-methyl-L-histidine => beta-Alanine. beta-Alanyl-N(pi)-methyl-L-histidine + H2O <=> beta-Alanine + N(pi)-Methyl-L-histidine (R03288, EC 3.4.13.20). Catalysed by beta-Ala-His dipeptidase: CNDP1.
L-Aspartate => beta-Alanine. L-Aspartate <=> beta-Alanine + CO2 (R00489, EC 4.1.1.11, 4.1.1.15). Catalysed by glutamate decarboxylase: GAD2 (101106448), 101117393, 101117810; sulfinoalanine decarboxylase / aspartate 1-decarboxylase: CSAD (101106670), GADL1 (101110627).
Malonyl-CoA => Acetyl-CoA. Malonyl-CoA <=> Acetyl-CoA + CO2 (R00233, EC 4.1.1.9). Catalysed by malonyl-CoA decarboxylase: MLYCD (101122299).
Spermine => Spermidine + 3-Aminopropanal. Spermine + Oxygen + H2O <=> Spermidine + 3-Aminopropanal + Hydrogen peroxide (R09076, EC 1.5.3.16). Catalysed by spermine oxidase: SMOX (101118975).
3-Aminopropanal => beta-Alanine. 3-Aminopropanal + NAD+ + H2O <=> beta-Alanine + NADH + H+ (R00904, EC 1.2.1.3, 1.2.1.5). Catalysed by aldehyde dehydrogenase (NAD+): ALDH1B1 (101105060), ALDH16A1 (101111900), ALDH2 (101116511), ALDH3A2 (101118798); aldehyde dehydrogenase (NAD(P)+): ALDH3A1 (101108502), 101111922, ALDH3B1 (101112687); aldehyde dehydrogenase family 9 member A1: ALDH9A1 (101109411); aldehyde dehydrogenase family 7 member A1: ALDH7A1 (101108127).
4-Aminobutyraldehyde => 4-Aminobutanoate. 4-Aminobutyraldehyde + NAD+ + H2O <=> 4-Aminobutanoate + NADH + H+ (R02549, EC 1.2.1.3). Catalysed by aldehyde dehydrogenase (NAD+): ALDH1B1, ALDH16A1, ALDH2, ALDH3A2; aldehyde dehydrogenase family 9 member A1: ALDH9A1; aldehyde dehydrogenase family 7 member A1: ALDH7A1.
1,3-Diaminopropane => 3-Aminopropanal. 1,3-Diaminopropane + Oxygen + H2O <=> 3-Aminopropanal + Ammonia + Hydrogen peroxide (R03139, EC 1.4.3.21). Catalysed by primary-amine oxidase: AOC2 (101106783), AOC3 (101112335), 101112584, 101112834, 101113086.

Name of this pathway: beta-Alanine metabolism - Ovis aries (sheep)
KEGG pathway oas00410
Class: Metabolism > Metabolism of other amino acids

[Modules complete in this genome]
Pyrimidine degradation, uracil => beta-alanine, thymine => 3-aminoisobutanoate (M00046)
